# Flagellar assembly - Pseudomonas rhizosphaerae
KEGG pathway prh02040
Organism: Pseudomonas rhizosphaerae (Prokaryotes > Bacteria > other Gammaproteobacteria > Pseudomonas)
Projected from a reference pathway through KEGG orthologs, so not all of it need apply to this organism.
Class: Cellular Processes > Cell motility

Genes:
- LT40_02430: flagellar hook-basal body protein FliE [K02408]
- LT40_02435: flagellar M-ring protein FliF [K02409]
- LT40_02440: flagellar motor switch protein FliG [K02410]
- LT40_02445: flagellar assembly protein FliH [K02411]
- fliI (LT40_02450): ATP synthase [K02412; EC 7.4.2.8]
- LT40_02455: flagellar biogenesis protein [K02413]
- LT40_02475: hypothetical protein [K02414]
- LT40_02480: flagellar basal body protein FliL [K02415]
- LT40_17180: flagellar basal body protein FliL [K02415]
- LT40_02485: flagellar motor switch protein FliM [K02416]
- fliN (LT40_02490): flagellar motor switch protein [K02417]
- LT40_02495: flagellar assembly protein FliO [K02418]
- LT40_02500: flagellar biosynthesis protein flip [K02419]
- LT40_02505: flagellar biosynthesis protein FliQ [K02420]
- LT40_02510: flagellar biosynthesis protein FliR [K02421]
- LT40_02520: flagellar biosynthesis protein FlhA [K02400]
- LT40_02515: flagellar biosynthesis protein FlhB [K02401]
- LT40_02310: flagellar basal body P-ring biosynthesis protein FlgA [K02386]
- flgB (LT40_02325): flagellar basal body rod protein FlgB [K02387]
- LT40_02330: flagellar basal body rod protein FlgC [K02388]
- LT40_02335: flagellar basal body rod modification protein FlgD [K02389]
- LT40_02340: flagellar hook protein FlgE [K02390]
- flgF (LT40_02350): flagellar basal body rod protein FlgF [K02391]
- flgG (LT40_02355): flagellar basal body rod protein FlgG [K02392]
- flgH (LT40_02360): flagellar basal body L-ring protein [K02393]
- LT40_02365: flagellar P-ring protein FlgI [K02394]
- LT40_02370: flagellar rod assembly protein FlgJ [K02395]
- flgK (LT40_02375): flagellar hook protein FlgK [K02396]
- flgL (LT40_02380): flagellar hook protein FlgL [K02397]
- LT40_05405: membrane protein [K21218]
- LT40_02390: branched-chain alpha-keto acid dehydrogenase subunit E2 [K02406]
- LT40_02400: flagellar cap protein FliD [K02407]
- LT40_02405: flagellar biosynthesis protein FliS [K02422]
- LT40_02410: flagellar assembly protein FliT [K02423]
- motC (LT40_02560): flagellar motor protein [K02556]
- LT40_14165: flagellar motor protein MotA [K02556]
- LT40_02565: flagellar motor protein MotD [K02557]
- LT40_14160: flagellar motor protein MotB [K02557]
- LT40_02305: flagellar biosynthesis anti-sigma factor FlgM [K02398]
- LT40_02300: flagellar biosynthesis protein FlgN [K02399]
- LT40_17395: cystine transporter subunit [K02424]
- LT40_18320: RNA polymerase subunit sigma-70 [K03086]
- LT40_02415: ATPase AAA [K10941]
- LT40_03830: RNA polymerase factor sigma-54 [K03092]
- LT40_02425: Fis family transcriptional regulator [K10943]
- fliA (LT40_02535): flagellar biosynthesis sigma factor [K02405]
